One subsystem of 2652276.4 (emmamglass/ProbioticsAndWomensHealth), a genome-scale metabolic model of Holdemanella porci: 7 reactions and 6 genes.
The model file names no subsystems; reactions are grouped by the subsystem or pathway that their identifiers have in BiGG, VMH, KEGG or MetaCyc, so a group may be only a fragment of its pathway.
The model names genes by KEGG entries, such as cbut:ATN24_14365. These are probably homologs, not this organism's own genes.

reaction | equation | compartment | EC | gene rule | PMID
5-fluorouridine:phosphate alpha-D-ribosyltransferase | Ribose 1-phosphate + 5-FU -> 5-Fluorouridine + Phosphate | cytosol | 2.4.2.3 | cbut:ATN24_14365 | -
ATP:5-fluorouridine 5'-phosphotransferase | ATP + 5-Fluorouridine <-> 5-Fluorouridine monophosphate + ADP + H+ | cytosol | 2.7.1.48 | cbe:Cbei_2856 | -
6-Methylthiopurine 5'-Monophosphate Ribonucleotide:Diphosphate Phospho-D-Ribosyltransferase | 6-Methylmercaptopurine + PRPP <-> 6-Methylthioinosine-5'-monophosphate + PPi + H+ | cytosol | 2.4.2.8 | euc:EC1_00620 | -
6-Thioinosine 5'-Monophosphate:Diphosphate Phospho-D-Ribosyltransferase | Mercaptopurine + PRPP <-> 6-Thioinosine 5'-monophosphate + PPi + H+ | cytosol | 2.4.2.8 | euc:EC1_00620 | -
6-thioinosine 5'-monophosphate:NAD+ oxidoreductase | 6-Thioinosine 5'-monophosphate + H2O + NAD <-> 6-Thioxanthine 5'-monophosphate + NADH + H+ | cytosol | 1.1.1.205 | nib:GU926_15765 or euc:EC1_14460 | -
6-Thioxanthine 5'-Monophosphate:L-Glutamine Amido-Ligase (Amp-Forming) | H2O + ATP + L-Glutamine + 6-Thioxanthine 5'-monophosphate <-> 6-Thioguanosine monophosphate + PPi + AMP + L-Glutamate + 3 H+ | cytosol | 6.3.5.2 | euc:EC1_21030 | -
6-Thioguanosine Monophosphate:Diphosphate Phospho-D-Ribosyltransferase | Thioguanine + PRPP <-> PPi + H+ + 6-Thioguanosine monophosphate | cytosol | 2.4.2.8 | euc:EC1_00620 | -

Genes: cbut:ATN24_14365, nib:GU926_15765, euc:EC1_14460, euc:EC1_21030, cbe:Cbei_2856, euc:EC1_00620

Subsystem: Drug metabolism - other enzymes